Organism: Leuconostoc citreum KM20. Proteins placed by automatic annotation (unreviewed entries).

Sub-pathway: chorismate from D-erythrose 4-phosphate and phosphoenolpyruvate
Step 4 of 7: shikimate dehydrogenase (NADP(+)) (EC 1.1.1.25). Genes: aroE (LCK_00697, B1MYC7)
  shikimate + NADP(+) = 3-dehydroshikimate + NADPH + H(+) [RHEA:17737]
Step 5 of 7: shikimate kinase (EC 2.7.1.71). Genes: aroK (LCK_00703, B1MYD3)
  shikimate + ATP = 3-phosphoshikimate + ADP + H(+) [RHEA:13121]

Pathway: chorismate biosynthesis (metabolic intermediate biosynthesis) in Leuconostoc citreum KM20.
